Nicotinate and nicotinamide metabolism - Limosilactobacillus reuteri SD2112
KEGG pathway lru00760
Organism: Limosilactobacillus reuteri SD2112 (Prokaryotes > Bacteria > Bacilli > Limosilactobacillus)
Genes are placed on KEGG's reference pathway by orthology. The organism may not use every step.
Class: Metabolism > Metabolism of cofactors and vitamins

[Reactions]
- Nicotinate D-ribonucleotide <=> Deamino-NAD+. ATP + Nicotinate D-ribonucleotide <=> Diphosphate + Deamino-NAD+ (R03005, EC 2.7.7.18). Catalysed by nicotinate-nucleotide adenylyltransferase: nadD (HMPREF0538_20249).
- Deamino-NAD+ => NAD+. ATP + Deamino-NAD+ + Ammonia <=> AMP + Diphosphate + NAD+ (R00189, EC 6.3.1.5). Catalysed by NAD+ synthase: nadE (HMPREF0538_21489).
- Nicotinate D-ribonucleotide <=> Nicotinate. Nicotinate D-ribonucleotide + Diphosphate + ADP + Orthophosphate <=> Nicotinate + 5-Phospho-alpha-D-ribose 1-diphosphate + ATP + H2O + H+ (R01724, EC 6.3.4.21). Catalysed by nicotinate phosphoribosyltransferase: pncB (HMPREF0538_20424), pncB (HMPREF0538_21488).
- Nicotinate D-ribonucleoside <=> Nicotinate. Nicotinate D-ribonucleoside + Orthophosphate <=> Nicotinate + alpha-D-Ribose 1-phosphate + H+ (R02295, EC 2.4.2.1). Catalysed by purine-nucleoside phosphorylase: deoD (HMPREF0538_21257).
- Nicotinamide D-ribonucleotide <=> NAD+. ATP + Nicotinamide D-ribonucleotide <=> Diphosphate + NAD+ (R00137, EC 2.7.7.18). Catalysed by nicotinate-nucleotide adenylyltransferase: nadD.
- NAD+ => NADP+. ATP + NAD+ <=> ADP + NADP+ (R00104, EC 2.7.1.23). Catalysed by NAD+ kinase: HMPREF0538_21809.
- NAD+ => Nicotinamide. NAD+ + Histone N6-acetyl-L-lysine + H2O <=> Nicotinamide + Histone-L-lysine + O-Acetyl-ADP-ribose + H+ (R10633, EC 2.3.1.286). Catalysed by NAD-dependent protein deacetylase/lipoamidase: HMPREF0538_21384.
- NAD+ => Nicotinamide. NAD+ + Protein N6-acetyl-L-lysine + H2O <=> Nicotinamide + Protein lysine + O-Acetyl-ADP-ribose + H+ (R10634, EC 2.3.1.286). Catalysed by NAD-dependent protein deacetylase/lipoamidase: HMPREF0538_21384.
- Nicotinamide-beta-riboside <=> Nicotinamide. Nicotinamide-beta-riboside + Orthophosphate <=> Nicotinamide + alpha-D-Ribose 1-phosphate (R02294, EC 2.4.2.1). Catalysed by purine-nucleoside phosphorylase: deoD.
